Serine biosynthesis in Oceanithermus profundus DSM 14977

Genome GCF_000183745.1 (Deinococcota); 3 of 4 orthologous groups present.

- SerA, Phosphoglycerate dehydrogenase (COG0111; EC 1.1.1.95): OCEPR_RS05360 (WP_013457693.1, 520 aa), OCEPR_RS08395 (WP_013458287.1, 301 aa)
- SerB, Phosphoserine phosphatase (COG0560; EC 3.1.3.3): OCEPR_RS03695 (WP_013457361.1, 226 aa)
- GlyA, Glycine/serine hydroxymethyltransferase (COG0112; EC 2.1.2.1): OCEPR_RS07585 (WP_013458126.1, 405 aa)
Not found in this genome: SerC (COG1932)
